EMBL GEMs Phaeospirillum molischianum DSM 120: Murein Recycling
Organism: Phaeospirillum molischianum DSM 120
27 reactions and 18 genes.
The model file names no subsystems; reactions are grouped by the subsystem or pathway that their identifiers have in BiGG, VMH, KEGG or MetaCyc, so a group may be only a fragment of its pathway.

reaction | equation | compartment | EC | gene rule | PMID
ALAALAD: D-alanine-D-alanine dipeptidase | D-Alanyl-D-alanine + H2O → 2 D-Alanine | cytosol | 3.4.13.22 | WP_002728784.1 | -
MDDEP3pp: Murein D,D-endopeptidase (murein5px4p) (periplasm) | H2O + Two disacharide linked murein units, pentapeptide crosslinked tetrapeptide (A2pm->D-ala) (middle of chain) → Two linked disacharide pentapeptide and tetrapeptide murein units (uncrosslinked, middle of chain) | periplasm | - | WP_002727547.1 | -
MDDEP4pp: Murein D,D-endopeptidase (murein4px4px4p) (periplasm) | H2O + Three disacharide linked murein units (tetrapeptide crosslinked tetrapeptide (A2pm->D-ala) & tetrapeptide corsslinked tetrapeptide (A2pm->D-ala)) (middle of chain) → Three disacharide linked murein units (tetrapeptide crosslinked tetrapeptide (A2pm->D-ala), one uncrosslinked tetrapaptide) (middle of chain) | periplasm | - | WP_002727547.1 | -
MLTGY4pp: Murein lytic transglycosylase (murein4px4p4p) (periplasm) | Three disacharide linked murein units (tetrapeptide crosslinked tetrapeptide (A2pm->D-ala), one uncrosslinked tetrapaptide) (middle of chain) → N-Acetyl-D-glucosamine(anhydrous)N-Acetylmuramyl-tetrapeptide + Two disacharide linked murein units, tetrapeptide corsslinked tetrapeptide (A2pm->D-ala) (middle of chain) | periplasm | - | WP_002725478.1 or WP_002725909.1 or WP_002731164.1 or WP_081504540.1 | -
AGM4PApp: N-Acetyl-D-glucosamine(anhydrous)N-Acetylmuramyl-tetrapeptide amidase (periplasm) | N-Acetyl-D-glucosamine(anhydrous)N-Acetylmuramyl-tetrapeptide + H2O → L-alanine-D-glutamate-meso-2,6-diaminoheptanedioate-D-alanine + N-Acetyl-D-glucosamine(anhydrous)N-Acetylmuramic acid | periplasm | - | WP_002726542.1 | -
4PEPTabcpp: Tetrapeptide (LalaDgluMdapDala) transport via ABC system (periplasm) | ATP [cytosol] + H2O [cytosol] + L-alanine-D-glutamate-meso-2,6-diaminoheptanedioate-D-alanine [periplasm] → L-alanine-D-glutamate-meso-2,6-diaminoheptanedioate-D-alanine [cytosol] + ADP [cytosol] + H+ [cytosol] + Phosphate [cytosol] | several | - | - | -
4PCP: Tetrapeptide L,D-carboxypeptidase | L-alanine-D-glutamate-meso-2,6-diaminoheptanedioate-D-alanine + H2O → L-alanine-D-glutamate-meso-2,6-diaminoheptanedioate + D-Alanine | cytosol | - | WP_002727326.1 | -
UM3PL: UDP-N-acetylmuramate:L-alanyl-gamma-D-glutamyl-meso-diaminopimelate ligase | L-alanine-D-glutamate-meso-2,6-diaminoheptanedioate + ATP + UDP-N-acetylmuramate → ADP + H+ + Phosphate + UDP-N-acetylmuramoyl-L-alanyl-D-gamma-glutamyl-meso-2,6-diaminopimelate | cytosol | - | - | -
AGMt2pp: GlcNAc-anhMurNAc transport in via proton symport (periplasm) | N-Acetyl-D-glucosamine(anhydrous)N-Acetylmuramic acid [periplasm] + H+ [periplasm] → N-Acetyl-D-glucosamine(anhydrous)N-Acetylmuramic acid [cytosol] + H+ [cytosol] | several | - | WP_002729698.1 | -
AGMH: N-Acetyl-D-glucosamine(anhydrous)N-Acetylmuramyl beta -1,4-N-acetylglucosaminidase | N-Acetyl-D-glucosamine(anhydrous)N-Acetylmuramic acid + H2O → N-Acetyl-D-glucosamine + 1,6-anhydrous-N-Acetylmuramate | cytosol | - | WP_002727615.1 | -
ACGAMK: N-acetylglucosamine kinase | N-Acetyl-D-glucosamine + ATP → N-Acetyl-D-glucosamine 6-phosphate + ADP + H+ | cytosol | 2.7.1.59 | - | -
ANHMK: 1,6-anhydrous-N-Acetylmuramate kinase | 1,6-anhydrous-N-Acetylmuramate + ATP + H2O → N-acetylmuramate 6-phosphate + ADP + H+ | cytosol | - | WP_002727016.1 | -
AGM4Pt2pp: GlcNAc-anhMurNAc tetrapeptide transport in via proton symport (periplasm) | N-Acetyl-D-glucosamine(anhydrous)N-Acetylmuramyl-tetrapeptide [periplasm] + H+ [periplasm] → N-Acetyl-D-glucosamine(anhydrous)N-Acetylmuramyl-tetrapeptide [cytosol] + H+ [cytosol] | several | - | WP_002729698.1 | -
AGM4PA: N-Acetyl-D-glucosamine(anhydrous)N-Acetylmuramyl-tetrapeptide amidase | N-Acetyl-D-glucosamine(anhydrous)N-Acetylmuramyl-tetrapeptide + H2O → L-alanine-D-glutamate-meso-2,6-diaminoheptanedioate-D-alanine + N-Acetyl-D-glucosamine(anhydrous)N-Acetylmuramic acid | cytosol | - | WP_051002383.1 | -
AGM4PCP: N-Acetyl-D-glucosamine(anhydrous)N-Acetylmuramyl-tetrapeptide L,D-carboxypeptidase | N-Acetyl-D-glucosamine(anhydrous)N-Acetylmuramyl-tetrapeptide + H2O → D-Alanine + N-Acetyl-D-glucosamine(anhydrous)N-Acetylmuramyl-tripeptide | cytosol | - | WP_002727326.1 | -
AGM3PA: N-Acetyl-D-glucosamine(anhydrous)N-Acetylmuramyl-tripeptide amidase | N-Acetyl-D-glucosamine(anhydrous)N-Acetylmuramyl-tripeptide + H2O → L-alanine-D-glutamate-meso-2,6-diaminoheptanedioate + N-Acetyl-D-glucosamine(anhydrous)N-Acetylmuramic acid | cytosol | - | WP_051002383.1 | -
AGM3PH: N-Acetyl-D-glucosamine(anhydrous)N-Acetylmuramyl-tripeptide beta -1,4-N-acetylglucosaminidase | N-Acetyl-D-glucosamine(anhydrous)N-Acetylmuramyl-tripeptide + H2O → N-Acetyl-D-glucosamine + 1,6-anhydrous-N-Acetylmuramyl-tripeptide | cytosol | - | WP_002727615.1 | -
AM3PA: Anhydrous-N-Acetylmuramyl-tripeptide amidase | 1,6-anhydrous-N-Acetylmuramyl-tripeptide + H2O → L-alanine-D-glutamate-meso-2,6-diaminoheptanedioate + 1,6-anhydrous-N-Acetylmuramate | cytosol | - | WP_051002383.1 | -
AGM4PH: N-Acetyl-D-glucosamine(anhydrous)N-Acetylmuramyl-tetrapeptide beta -1,4-N-acetylglucosaminidase | N-Acetyl-D-glucosamine(anhydrous)N-Acetylmuramyl-tetrapeptide + H2O → N-Acetyl-D-glucosamine + 1,6-anhydrous-N-Acetylmuramyl-tetrapeptide | cytosol | - | WP_002727615.1 | -
AM4PA: Anhydrous-N-Acetylmuramyl-tetrapeptide amidase | 1,6-anhydrous-N-Acetylmuramyl-tetrapeptide + H2O → L-alanine-D-glutamate-meso-2,6-diaminoheptanedioate-D-alanine + 1,6-anhydrous-N-Acetylmuramate | cytosol | - | WP_051002383.1 | -
AM4PCP: Anhydrous-N-Acetylmuramyl-tetrapeptide L,D-carboxypeptidase | 1,6-anhydrous-N-Acetylmuramyl-tetrapeptide + H2O → D-Alanine + 1,6-anhydrous-N-Acetylmuramyl-tripeptide | cytosol | - | WP_002727326.1 | -
MDDEP1pp: Murein D,D-endopeptidase (murein4px4p) (periplasm) | H2O + Two disacharide linked murein units, tetrapeptide corsslinked tetrapeptide (A2pm->D-ala) (middle of chain) → Two linked disacharide tetrapeptide murein units (uncrosslinked, middle of chain) | periplasm | - | WP_002727547.1 | -
MLTGY1pp: Murein lytic transglycosylase (murein4p4p) (periplasm) | Two linked disacharide tetrapeptide murein units (uncrosslinked, middle of chain) → 2 N-Acetyl-D-glucosamine(anhydrous)N-Acetylmuramyl-tetrapeptide | periplasm | - | WP_002725478.1 or WP_002725909.1 or WP_002731164.1 or WP_081504540.1 | -
MLDEP2pp: Murein L,D-endopeptidase (murein5px3p) (periplasm) | H2O + Two disacharide linked murein units, pentapeptide corsslinked tripeptide (A2pm->A2pm) (middle of chain) → Two linked disacharide pentapeptide and tripeptide murein units (uncrosslinked, middle of chain) | periplasm | - | WP_002727479.1 or WP_002727843.1 or WP_002728726.1 or WP_002729634.1 or WP_002729635.1 or WP_002730383.1 | -
MLTGY2pp: Murein lytic transglycosylase (murein4p3p) (periplasm) | Two linked disacharide tetrapeptide and tripeptide murein units (uncrosslinked, middle of chain) → N-Acetyl-D-glucosamine(anhydrous)N-Acetylmuramyl-tripeptide + N-Acetyl-D-glucosamine(anhydrous)N-Acetylmuramyl-tetrapeptide | periplasm | - | WP_002725478.1 or WP_002725909.1 or WP_002731164.1 or WP_081504540.1 | -
AGM3Pt2pp: GlcNAc-anhMurNAc tripeptide transport in via proton symport (periplasm) | N-Acetyl-D-glucosamine(anhydrous)N-Acetylmuramyl-tripeptide [periplasm] + H+ [periplasm] → N-Acetyl-D-glucosamine(anhydrous)N-Acetylmuramyl-tripeptide [cytosol] + H+ [cytosol] | several | - | WP_002729698.1 | -
MLTGY3pp: Murein lytic transglycosylase (murein3p3p) (periplasm) | Two linked disacharide tripeptide murein units (uncrosslinked, middle of chain) → 2 N-Acetyl-D-glucosamine(anhydrous)N-Acetylmuramyl-tripeptide | periplasm | - | WP_002725478.1 or WP_002725909.1 or WP_002731164.1 or WP_081504540.1 | -

Genes: WP_002727326.1, WP_051002383.1, WP_002727615.1, WP_002729698.1, WP_002726542.1, WP_002728784.1, WP_002727016.1, WP_002727547.1, WP_002727479.1, WP_002727843.1, WP_002728726.1, WP_002729634.1, WP_002729635.1, WP_002730383.1, WP_002725478.1, WP_002725909.1, WP_002731164.1, WP_081504540.1